Organism: Xenopus tropicalis

Ligands in cell-cell communication lists:
il17c: listed by ConnectomeDB2025; inferred from the human pair; PMID 21993848

Receptor: il17re